KBase model GCF_000023945.1: Citrate cycle (TCA cycle)
Organism: Halorhabdus utahensis DSM 12940
7 reactions and 7 genes.
The model file names no subsystems; reactions are grouped by the subsystem or pathway that their identifiers have in BiGG, VMH, KEGG or MetaCyc, so a group may be only a fragment of its pathway.

- ATP + CoA + Succinate <=> ADP + Phosphate + Succinyl-CoA in the cytosol. Succinate:CoA ligase (ADP-forming) (EC 6.2.1.5), encoded by sucC and sucD.
- L-Malate <=> H2O + Fumarate in the cytosol. (S)-malate hydro-lyase (fumarate-forming) (EC 4.2.1.2), encoded by HUTA_RS13040.
- NADP + Isocitrate <=> NADPH + H+ + Oxalosuccinate in the cytosol. Isocitrate:NADP+ oxidoreductase (decarboxylating) (EC 1.1.1.42), encoded by icd.
- H+ + Oxalosuccinate => CO2 + 2-Oxoglutarate in the cytosol. oxalosuccinate carboxy-lyase (2-oxoglutarate-forming) (EC 1.1.1.42, 4.1.1.-), encoded by icd.
- Isocitrate <=> H2O + cis-Aconitate in the cytosol. isocitrate hydro-lyase (cis-aconitate-forming) (EC 4.2.1.3), encoded by HUTA_RS08805.
- Citrate <=> H2O + cis-Aconitate in the cytosol. citrate hydro-lyase (cis-aconitate-forming) (EC 4.2.1.3, 4.2.1.4), encoded by HUTA_RS08805.
- H2O + Acetyl-CoA + Oxaloacetate => CoA + H+ + Citrate in the cytosol. acetyl-CoA:oxaloacetate C-acetyltransferase (thioester-hydrolysing) (EC 2.3.3.1, 2.3.3.16, 2.3.3.3), encoded by citZ and HUTA_RS12470.

Genes: icd, sucC, sucD, HUTA_RS13040, HUTA_RS08805, citZ, HUTA_RS12470